A KEGG organism pathway
Organism: Chiloscyllium plagiosum (whitespotted bambooshark) (Eukaryotes > Animals > other Vertebrates > Cartilaginous fishes)
The steps and any description are KEGG's general ones. This genome's genes are matched to them by orthology.

Genes:
  122564479: C-C chemokine receptor type 4-like [K04180]
  122564481: C-C chemokine receptor type 4-like [K04180]
  cxcr4a (122551691): C-X-C chemokine receptor type 4a [K04189]
  122552159: CD209 antigen-like protein C [K06563]
  122552434: CD209 antigen-like protein C isoform X1 [K06563]
  122552439: CD209 antigen-like protein C [K06563]
  122552440: CD209 antigen-like protein C [K06563]

Name of this pathway: Virion - Human immunodeficiency virus - Chiloscyllium plagiosum (whitespotted bambooshark)
KEGG pathway cpla03260
Class: Genetic Information Processing > Information processing in viruses
